Organism: Psittacicella hinzii. Proteins placed by automatic annotation (unreviewed entries).

Sub-pathway: D-alanine from L-alanine
Step 1 of 1: alanine racemase (EC 5.1.1.1). Genes: alr (CKF54_02390, A0A3A1Y7X8), alr (CKF58_07460, A0A3A1YB58)
  L-alanine = D-alanine [RHEA:20249]

Pathway: D-alanine biosynthesis (amino-acid biosynthesis) in Psittacicella hinzii.
